UMP biosynthesis via salvage pathway in Rhodinocichla rosea

Class: Pyrimidine metabolism. Proteins placed by automatic annotation (unreviewed entries).

Sub-pathway: UMP from uridine
Step 1 of 1: uridine/cytidine kinase (EC 2.7.1.48). Genes: Uck1 (RHOROS_R03395, A0A7K8RLT0)
  uridine + ATP = UMP + ADP + H(+) [RHEA:16825]
  cytidine + ATP = CMP + ADP + H(+) [RHEA:24674]
Step 1 of 1: uridine/cytidine kinase (EC 2.7.1.48). Genes: Uckl1_0 (RHOROS_R13781, A0A7K8RYD8), Uckl1_1 (RHOROS_R10121, A0A7K8S9M7)
  cytidine + ATP = CMP + ADP + H(+) [RHEA:24674]
  uridine + ATP = UMP + ADP + H(+) [RHEA:16825]

Sub-pathway: uracil from uridine (phosphorylase route)
Step 1 of 1: uridine phosphorylase (EC 2.4.2.3); pyrimidine-nucleoside phosphorylase (EC 2.4.2.2). Genes: Upp1 (RHOROS_R14085, A0A7K8RVX2), Upp2 (RHOROS_R14747, A0A7K8S8D8)
  uridine + phosphate = alpha-D-ribose 1-phosphate + uracil [RHEA:24388]
